Pathway: Degradation of flavonoids - Enterococcus gallinarum
KEGG pathway ega00946
Organism: Enterococcus gallinarum (Prokaryotes > Bacteria > Bacilli > Enterococcus)
The steps and any description are KEGG's general ones. This genome's genes are matched to them by orthology.
Class: Metabolism > Biosynthesis of other secondary metabolites

Flavonoids are polyphenolic compounds with the C6-C3-C6 skeleton structure. Natural flavonoids, including their O-glycoside and C-glycoside forms, are synthesized as plant secondary metabolites and thus ubiquitously found in foods of plant origin. Because of the potential health benefits of dietary flavonoids, there has been much interest in characterizing the involvement of gut microbiome and identifying key metabolites and their interactions. For example, equol metabolized from soy products is known to have estrogenic activity.

Reactions
  Daidzin => Daidzein. Daidzin + H2O <=> Daidzein + beta-D-Glucose (R13051, EC 3.2.1.21). Catalysed by beta-glucosidase: AL523_12025, AL523_12050, AL523_15715, AL523_13930, AL523_06865, AL523_11580, AL523_02400; beta-glucosidase: AL523_07760.
  Genistin => Genistein. Genistin + H2O <=> Genistein + beta-D-Glucose (R13052, EC 3.2.1.21). Catalysed by beta-glucosidase: AL523_12025, AL523_12050, AL523_15715, AL523_13930, AL523_06865, AL523_11580, AL523_02400; beta-glucosidase: AL523_07760.
  Rutin => Isoquercitrin. Rutin + H2O <=> Isoquercitrin + beta-L-Rhamnose (R13063, EC 3.2.1.40). Catalysed by alpha-L-rhamnosidase: AL523_12040, AL523_12315.
  Isoquercitrin => Quercetin. Isoquercitrin + H2O <=> Quercetin + beta-D-Glucose (R13065, EC 3.2.1.21). Catalysed by beta-glucosidase: AL523_12025, AL523_12050, AL523_15715, AL523_13930, AL523_06865, AL523_11580, AL523_02400; beta-glucosidase: AL523_07760.
  Naringin => Naringenin 7-O-beta-D-glucoside. Naringin + H2O <=> Naringenin 7-O-beta-D-glucoside + beta-L-Rhamnose (R13064, EC 3.2.1.40). Catalysed by alpha-L-rhamnosidase: AL523_12040, AL523_12315.
  Naringenin 7-O-beta-D-glucoside => Naringenin. Naringenin 7-O-beta-D-glucoside + H2O <=> Naringenin + beta-D-Glucose (R13081, EC 3.2.1.21). Catalysed by beta-glucosidase: AL523_12025, AL523_12050, AL523_15715, AL523_13930, AL523_06865, AL523_11580, AL523_02400; beta-glucosidase: AL523_07760.
